Rrs1
Organism: Rattus norvegicus (translated from human by orthology)
Identifier: A1A5P2
Protein name: Ribosome biogenesis regulatory protein homolog

Regulation collected from pathway and interaction resources:
1. A0A0G2JSI8 regulates transcription of Rrs1 [HTRIdb; PMID 20610535]
2. Foxp3 regulates transcription of Rrs1 [HTRIdb; PMID 20554955]
3. Binding partners, no direction known: Appbp2 [HPRD, HuRI, IntAct, SPIKE; PMID 16189514, 25416956, 32296183]; Rpf2 [HINT, IntAct; PMID 33961781, 37410842, 37491604, 30021884]